Gluconeogenesis in Nitrospira moscoviensis

Class: Carbohydrate biosynthesis. Proteins placed by automatic annotation (unreviewed entries).

Member: triose-phosphate isomerase (EC 5.3.1.1). Genes: tpiA (NITMOv2_0982, A0A0K2G987)
  D-glyceraldehyde 3-phosphate = dihydroxyacetone phosphate [RHEA:18585]
